AGORA2 Enterobacter lignolyticus SCF1: Drug metabolism
Organism: Enterobacter lignolyticus SCF1
10 reactions and 3 genes.

1. Dihydrouracil Dehydrogenase (NADP) (5,6-dihydro-fluorouracil)
   5,6-Dihydro-5-fluorouracil + NADP+ <-> 5-Fluorouracil + H+ + NADPH  (cytosol)
   Genes: 701347.4.1581_36.peg

2. 5-aminosalicylic acid acetylation
   5-Aminosalicylic Acid (Mesalamine) + Acetyl-CoA -> N-Acetyl-5-Aminosalicylic Acid + CoA  (cytosol)
   Genes: 701347.4.2400_48.peg

3. Chloramphenicol Microbiota nitroreduction, periplasmatic
   Chloramphenicol [periplasm] + H+ [cytosol] + NADPH [cytosol] <-> H2O [cytosol] + NADP+ [cytosol] + Nitrosochloramphenicol [periplasm]

4. Cytochrome Cbb3 oxidase (Ubiquinol), periplasmatic
   4 H+ [cytosol] + 0.5 O2 [cytosol] + Ubiquinol-8 [cytosol] -> H2O [cytosol] + 4 H+ [periplasm] + Ubiquinone-8 [cytosol]

5. Clonazepam Microbiota nitroreduction, periplasmatic
   Clonazepam [periplasm] + 3 H+ [cytosol] + 3 NADPH [cytosol] <-> 7-Aminoclonazepam [periplasm] + 2 H2O [cytosol] + 3 NADP+ [cytosol]

6. Cytosine Deaminase (5-Fluorocytosine)
   5-Fluorocytosine + H2O + H+ -> 5-Fluorouracil + Ammonium  (cytosol)
   Genes: 701347.4.378.peg

7. H+/K+ Gastric/Non-Gastric P-ATPase And ABC ATPase, periplasmatic, EC 3.6.3.10, 3.6.3.12
   ATP [cytosol] + H2O [cytosol] + potassium [periplasm] -> ADP [cytosol] + H+ [periplasm] + potassium [cytosol] + phosphate [cytosol]

8. 5-aminosalicylic acid acetylation
   Acetyl-CoA + Isoniazid <-> N-Acetylisoniazid + CoA  (cytosol)
   Genes: 701347.4.2400_48.peg

9. Nitrazepam Microbiota nitroreduction, periplasmatic
   3 H+ [periplasm] + 3 NADPH [cytosol] + Nitrazepam, Benzalin, Neozepam [periplasm] <-> 7-Amino Nitrozepam [periplasm] + 2 H2O [periplasm] + 3 NADP+ [cytosol]

10. NAD(P) transhydrogenase, periplasmatic, EC 1.6.1.1
   2 H+ [periplasm] + NADH [cytosol] + NADP+ [cytosol] -> 2 H+ [cytosol] + NAD+ [cytosol] + NADPH [cytosol]